One subsystem of Aliivibrio_sp__A17_bc61__testmultiplegenomes_RAST_fbamodel_SEED_model (TheMEMOLab/SalmonMicrobialGenomeAtlas_SMGA), a genome-scale metabolic model of Aliivibrio sp.: 11 reactions and 9 genes.
The model file names no subsystems; reactions are grouped by the subsystem or pathway that their identifiers have in BiGG, VMH, KEGG or MetaCyc, so a group may be only a fragment of its pathway.

reaction | equation | compartment | EC | gene rule | PMID
(S)-malate:NAD+ oxidoreductase | NAD + L-Malate ⇌ NADH + Oxaloacetate + H+ | cytosol_0 | 1.1.1.299, 1.1.1.37 | Aliivibrio_sp._A17_bc61__testmultiplegenomes.RAST.CDS.2601 | -
acetyl CoA oxaloacetate C acetyltransferase thioester hydrolysing | H2O + Acetyl-CoA + Oxaloacetate → CoA + H+ + Citrate | cytosol_0 | 2.3.3.1, 2.3.3.16, 2.3.3.3 | Aliivibrio_sp._A17_bc61__testmultiplegenomes.RAST.CDS.469 | -
citrate hydro lyase cis aconitate forming | Citrate ⇌ H2O + cis-Aconitate | cytosol_0 | 4.2.1.3, 4.2.1.4 | Aliivibrio_sp._A17_bc61__testmultiplegenomes.RAST.CDS.1913 | -
isocitrate hydro lyase cis aconitate forming | Isocitrate ⇌ H2O + cis-Aconitate | cytosol_0 | 4.2.1.3 | Aliivibrio_sp._A17_bc61__testmultiplegenomes.RAST.CDS.1913 | -
Succinate:CoA ligase (ADP-forming) | ATP + CoA + Succinate ⇌ ADP + Phosphate + Succinyl-CoA | cytosol_0 | 6.2.1.5 | Aliivibrio_sp._A17_bc61__testmultiplegenomes.RAST.CDS.476 and Aliivibrio_sp._A17_bc61__testmultiplegenomes.RAST.CDS.477 | -
succinyl-CoA:enzyme N6-(dihydrolipoyl)lysine S-succinyltransferase | Succinyl-CoA + Dihydrolipoamide ⇌ CoA + S-Succinyldihydrolipoamide | cytosol_0 | 2.3.1.61 | Aliivibrio_sp._A17_bc61__testmultiplegenomes.RAST.CDS.475 | -
3-Carboxy-1-hydroxypropyl-ThPP:lipoamde | Lipoamide + 3-Carboxy-1-hydroxypropyl-ThPP ⇌ TPP + S-Succinyldihydrolipoamide | cytosol_0 | 1.2.4.2 | Aliivibrio_sp._A17_bc61__testmultiplegenomes.RAST.CDS.474 | -
2-Oxoglutarate:Thiamin diphosphate 2-oxidoreductase(decarboxylating | 2-Oxoglutarate + TPP + H+ → CO2 + 3-Carboxy-1-hydroxypropyl-ThPP | cytosol_0 | 1.2.4.2 | Aliivibrio_sp._A17_bc61__testmultiplegenomes.RAST.CDS.474 | -
S malate hydro lyase fumarate forming | L-Malate ⇌ H2O + Fumarate | cytosol_0 | 4.2.1.2 | Aliivibrio_sp._A17_bc61__testmultiplegenomes.RAST.CDS.869 | -
Isocitrate:NADP+ oxidoreductase (decarboxylating) | NADP + Isocitrate ⇌ NADPH + H+ + Oxalosuccinate | cytosol_0 | 1.1.1.42 | Aliivibrio_sp._A17_bc61__testmultiplegenomes.RAST.CDS.1537 | -
oxalosuccinate carboxy lyase 2 oxoglutarate forming | H+ + Oxalosuccinate → CO2 + 2-Oxoglutarate | cytosol_0 | 1.1.1.42, 4.1.1.- | Aliivibrio_sp._A17_bc61__testmultiplegenomes.RAST.CDS.1537 | -

Genes: Aliivibrio_sp._A17_bc61__testmultiplegenomes.RAST.CDS.1537, Aliivibrio_sp._A17_bc61__testmultiplegenomes.RAST.CDS.474, Aliivibrio_sp._A17_bc61__testmultiplegenomes.RAST.CDS.475, Aliivibrio_sp._A17_bc61__testmultiplegenomes.RAST.CDS.2601, Aliivibrio_sp._A17_bc61__testmultiplegenomes.RAST.CDS.476, Aliivibrio_sp._A17_bc61__testmultiplegenomes.RAST.CDS.477, Aliivibrio_sp._A17_bc61__testmultiplegenomes.RAST.CDS.869, Aliivibrio_sp._A17_bc61__testmultiplegenomes.RAST.CDS.1913, Aliivibrio_sp._A17_bc61__testmultiplegenomes.RAST.CDS.469

Subsystem: Citrate cycle (TCA cycle)